Organism: Prasinoderma coloniale
Source: MapMan bin assignment (PLAZA 5.0)

Genes assigned to this bin (1):
- PRCOL_00001775

MapMan bin: Coenzyme metabolism > coenzyme A biosynthesis > phosphopantothenoylcysteine decarboxylase
Identifier: 7.4.4
Parent bin: Coenzyme metabolism > coenzyme A biosynthesis
